Mitochondrial translation termination

Organism: Bos taurus
Source: Reactome R-BTA-5419276; GO: mitochondrial translational termination (GO:0070126)

Inferred computationally, by protein orthology, from the curated human pathway; names of forms and residue numbers follow that pathway's proteins.

Part of: Mitochondrial translation

References, PMID: 21873426, 17803939, 21118119, 22172991

Steps, following the curated links (steps without a link are placed after those that make their inputs):

1. MTRF1 and GTP bind 55S ribosome:MT-CO1,MT-ND6 mRNA:peptidyl-tRNA at P-site:tRNA at E-site
Equation: 55S ribosome:MT-CO1,MT-ND6 mRNA:peptidyl-tRNA at P-site:tRNA at E-site [mitochondrial inner membrane] + MTRF1 [mitochondrial matrix] + GTP [mitochondrial matrix] -> 55S ribosome:MT-CO1,MT-ND6 mRNA:peptidyl-tRNA:tRNA:MTRF1:GTP [mitochondrial inner membrane]
Where:
  55S ribosome:MT-CO1,MT-ND6 mRNA:peptidyl-tRNA at P-site:tRNA at E-site = complex of peptidyl-tRNA with elongated peptide, Ghost homologue of poly(A)-MT-CO1 mRNA,poly(A)-MT-ND6 mRNA, Ghost homologue of tRNA, 55S ribosome
  55S ribosome = complex of 28S ribosomal subunit, 39S ribosomal subunit
  28S ribosomal subunit = complex of MRPS15, MRPS16(35-137), MRPS18A,B,C, Homologues of MRPS24, MRPS11(1-194), MRPS25, MRPS30(1-439), MRPS9, MRPS21, MRPS35(1-323), MRPS36 (KGD4), MRPS27(1-414), ERAL1, MRPS22(1-360), PTCD3(38-689), MRPS34, MRPS5, MRPS12(30-138), CHCHD1, Ghost homologue of Mitochondrial 12S rRNA, MRPS2(1-296), AURKAIP1, MRPS17(21-130), MRPS31(66-395), MRPS33, MRPS10, MRPS23, MRPS28(72-187), DAP3(19-398), MRPS14, MRPS6(2-125), MRPS26(28-205), MRPS7
  MRPS18A,B,C = any of MRPS18A, MRPS18B, MRPS18C(1-142)
  Homologues of MRPS24 = any of A0A3Q1LPB2, MRPS24
  39S ribosomal subunit = complex of MRPL11, MRPL13, ICT1 (MRPL58), MRPL32(1-188), MRPL40, MRPL12(45-198), A0A3Q1MDF6, MRPL39, A0A3Q1MPZ3, MRPL52(24-123), MRPL43(1-215), MRPL16(30-251), MRPL49, MRPL9(1-267), MRPL10(29-261), MRPL28, MRPL35, GADD45GIP1, MRPL2(61-305), MRPL42, MRPL30, MRPL34(1-92), MRPL48, MRPL55(34-128), MRPL27, MRPL1, MRPL20(10-149), MRPL53, MRPL54(15-138), MRPL21(40-205), MRPL17(9-175), MRPL50(1-158), Ghost homologue of Mitochondrial 16S rRNA, MRPL3, F1MNT0, 2 OXA1L, MRPL24, MRPL57, MRPL38, MRPL4(1-311), A0A3Q1LVA3, MRPL37, MRPL51, MRPL44, MRPL45, MRPL14, MRPL46(1-279), MRPL18, MRPL15(22-296), MRPL22(41-206), Ghost homologue of MT-TV, MRPL19, MRPL41
  55S ribosome:MT-CO1,MT-ND6 mRNA:peptidyl-tRNA:tRNA:MTRF1:GTP = complex of peptidyl-tRNA with elongated peptide, MTRF1, Ghost homologue of poly(A)-MT-CO1 mRNA,poly(A)-MT-ND6 mRNA, Ghost homologue of tRNA, GTP, 55S ribosome
References, PMID: 37141370
Followed by: step 2

2. 55S ribosome:MTRF1 hydrolyzes peptidyl-tRNA bond and GTP is hydrolyzed
Equation: 55S ribosome:MT-CO1,MT-ND6 mRNA:peptidyl-tRNA:tRNA:MTRF1:GTP [mitochondrial inner membrane] -> Pi [mitochondrial matrix] + MTRF1 [mitochondrial matrix] + 55S ribosome:MT-CO1,MT-ND6 mRNA:tRNA [mitochondrial inner membrane] + GDP [mitochondrial matrix] + MT-CO1,MT-ND6 [mitochondrial inner membrane]
Where:
  55S ribosome:MT-CO1,MT-ND6 mRNA:tRNA = complex of Ghost homologue of poly(A)-MT-CO1 mRNA,poly(A)-MT-ND6 mRNA, Ghost homologue of tRNA, 55S ribosome
  MT-CO1,MT-ND6 = any of COX1, MT-ND6
References, PMID: 38779770, 36302763, 36596788, 37141370
Followed by: step 5

3. MTRF1L (MTRF1a) or ICT1 binds stop codon in 55S ribosome:mRNA:peptidyl-tRNA
Equation: 55S ribosome:mRNA (UAA,UAG stop codon):peptidyl-tRNA at P-site [mitochondrial inner membrane] + MTRF1L, ICT1 [mitochondrial matrix] + GTP [mitochondrial matrix] -> 55S ribosome:mRNA (UAA,UAG stop codon):peptidyl-tRNA:MTRF1L:GTP [mitochondrial inner membrane]
Where:
  55S ribosome:mRNA (UAA,UAG stop codon):peptidyl-tRNA at P-site = complex of peptidyl-tRNA with elongated peptide, 55S ribosome, Ghost homologue of Polyadenylated mitochondrial mRNA (UAA,UAG stop codon)
  MTRF1L, ICT1 = any of MTRF1L, MRPL58
  55S ribosome:mRNA (UAA,UAG stop codon):peptidyl-tRNA:MTRF1L:GTP = complex of peptidyl-tRNA with elongated peptide, MTRF1L, ICT1, GTP, 55S ribosome, Ghost homologue of Polyadenylated mitochondrial mRNA (UAA,UAG stop codon)
References, PMID: 17803939, 25233460, 18429816
Followed by: step 4

4. 55S ribosome:MTRF1L hydrolyzes peptidyl-tRNA bond and GTP is hydrolyzed
Equation: 55S ribosome:mRNA (UAA,UAG stop codon):peptidyl-tRNA:MTRF1L:GTP [mitochondrial inner membrane] -> Mitochondrial genome-encoded proteins terminated by UAA,UAG codons [mitochondrial inner membrane] + Pi [mitochondrial matrix] + MTRF1L, ICT1 [mitochondrial matrix] + 55S ribosome:mRNA (UAA,UAG stop codon):tRNA [mitochondrial inner membrane] + GDP [mitochondrial matrix]
Where:
  Mitochondrial genome-encoded proteins terminated by UAA,UAG codons = any of MT-ATP6, MT-ATP8, COX3, MT-CYB (CYTB), ND1, MT-ND2, MT-ND3, MT-ND4, MT-ND4L, ND5, nascent MT-CO2 (COX2)
  55S ribosome:mRNA (UAA,UAG stop codon):tRNA = complex of Ghost homologue of tRNA, 55S ribosome, Ghost homologue of Polyadenylated mitochondrial mRNA (UAA,UAG stop codon)
References, PMID: 20186120, 17803939, 25233460, 18429816, 22172991
Followed by: step 5

5. MRRF binds 55S ribosome:mRNA:tRNA
Equation: MRRF [mitochondrial matrix] + 55S ribosome:mRNA:tRNA [mitochondrial inner membrane] -> 55S ribosome:mRNA:tRNA:MRRF [mitochondrial inner membrane]
Where:
  55S ribosome:mRNA:tRNA = complex of Ghost homologue of Polyadenylated mitochondrial mRNA, Ghost homologue of tRNA, 55S ribosome
  55S ribosome:mRNA:tRNA:MRRF = complex of Ghost homologue of Polyadenylated mitochondrial mRNA, Ghost homologue of tRNA, MRRF, 55S ribosome
References, PMID: 18782833

6. Hydrolysis of GTP and dissociation of 28S and 39S subunits
Equation: 55S ribosome:MRRF:GFM2:GTP [mitochondrial inner membrane] -> Pi [mitochondrial matrix] + GFM2:GDP [mitochondrial matrix] + 28S ribosomal subunit [mitochondrial inner membrane] + MRRF [mitochondrial matrix] + 39S ribosomal subunit [mitochondrial inner membrane]
Enzyme or catalyst: 55S ribosome:MRRF:GFM2:GTP [mitochondrial inner membrane], GTPase activity (active unit: GFM2) (EC 3.6.5.-)
Where:
  55S ribosome:MRRF:GFM2:GTP = complex of GFM2:GTP, MRRF, 55S ribosome
  GFM2:GTP = complex of GFM2, GTP
  GFM2:GDP = complex of GFM2, GDP
References, PMID: 19716793

Genes (103): A0A3Q1LPB2, A0A3Q1LVA3, A0A3Q1MDF6, A0A3Q1MPZ3, ATP6, ATP8, AURKAIP1, CHCHD1, COX1, COX2, COX3, CYTB, DAP3, ERAL1, F1MNT0, GADD45GIP1, GFM2, KGD4, MRPL1, MRPL10, MRPL11, MRPL12, MRPL13, MRPL14, MRPL15, MRPL16, MRPL17, MRPL18, MRPL19, MRPL2, MRPL20, MRPL21, MRPL22, MRPL24, MRPL27, MRPL28, MRPL3, MRPL30, MRPL32, MRPL34, MRPL35, MRPL37, MRPL38, MRPL39, MRPL4, MRPL40, MRPL41, MRPL42, MRPL43, MRPL44, MRPL45, MRPL46, MRPL48, MRPL49, MRPL50, MRPL51, MRPL52, MRPL53, MRPL54, MRPL55, MRPL57, MRPL58, MRPL9, MRPS10, MRPS11, MRPS12, MRPS14, MRPS15, MRPS16, MRPS17, MRPS18A, MRPS18B, MRPS18C, MRPS2, MRPS21, MRPS22, MRPS23, MRPS24, MRPS25, MRPS26, MRPS27, MRPS28, MRPS30, MRPS31, MRPS33, MRPS34, MRPS35, MRPS5, MRPS6, MRPS7, MRPS9, MRRF, MTRF1, MTRF1L, ND1, ND2, ND3, ND4, ND4L, ND5, ND6, OXA1L, PTCD3